Organism: Zea mays
Source: MapMan bin assignment (PLAZA 5.0)

Holliday junction cleavage heterodimer (3):
LOC103645850, LOC100216934, LOC103650756

MapMan bin: Cell cycle organisation > mitosis and meiosis > meiotic recombination > meiotic crossover > class II interference-insensitive crossover pathway > MUS81-dependent pathway
Identifier: 13.3.5.5.2.1
Parent bin: Cell cycle organisation > mitosis and meiosis > meiotic recombination > meiotic crossover > class II interference-insensitive crossover pathway
Child terms with annotated genes: Cell cycle organisation > mitosis and meiosis > meiotic recombination > meiotic crossover > class II interference-insensitive crossover pathway > MUS81-dependent pathway > MUS81-EME1 Holliday junction cleavage heterodimer (3)
